Organism: Zostera marina
Source: ZmarinaCyc enzyme list, placed on PMN pathways by enzyme name (computationally predicted pathway/genome database)

Reactions in order:
1. a plant soluble heteroglycan + maltose <=> a plant soluble heteroglycan + D-glucopyranose (EC 2.4.1.25)
   no enzyme is linked to this step in the database
2. D-glucopyranose + ATP => D-glucopyranose 6-phosphate + ADP + H+ (EC 2.7.1.1, 2.7.1.2)
   enzyme: hexokinase, encoded by Zosma04g07920, Zosma04g07930, Zosma03g34120, Zosma01g40010, Zosma02g25910
3. D-glucopyranose 6-phosphate <=> α-D-glucopyranose 1-phosphate (EC 5.4.2.2)
   enzyme: phosphoglucomutase, encoded by Zosma05g08730, Zosma01g13330, Zosma06g02250, Zosma06g02270, Zosma06g05180
4. a plant soluble heteroglycan + phosphate => a plant soluble heteroglycan + α-D-glucopyranose 1-phosphate (EC 2.4.1.1)
   no enzyme is linked to this step in the database
   follows step 1
5. α-D-glucopyranose 1-phosphate + UTP + H+ <=> UDP-α-D-glucose + diphosphate (EC 2.7.7.64, 2.7.7.9)
   no enzyme is linked to this step in the database
   follows step 3
6. α-D-glucose 6-phosphate <=> β-D-fructofuranose 6-phosphate (EC 5.3.1.9)
   enzyme: glucose-6-phosphate isomerase, encoded by Zosma06g02560, Zosma01g07270
   follows step 2
7. UDP-α-D-glucose + β-D-fructofuranose 6-phosphate => sucrose 6F-phosphate + UDP + H+ (EC 2.4.1.14)
   enzyme: sucrose phosphate synthase, encoded by Zosma05g10490, Zosma05g10500, Zosma05g19190, Zosma01g14040, Zosma03g23517, Zosma02g13290
   follows step 5
8. sucrose 6F-phosphate + H2O => sucrose + phosphate (EC 3.1.3.24)
   enzyme: sucrose phosphate phosphatase, encoded by Zosma06g11450

Genes (19): Zosma04g07920, Zosma04g07930, Zosma03g34120, Zosma01g40010, Zosma02g25910, Zosma05g08730, Zosma01g13330, Zosma06g02250, Zosma06g02270, Zosma06g05180, Zosma06g02560, Zosma01g07270, Zosma05g10490, Zosma05g10500, Zosma05g19190, Zosma01g14040, Zosma03g23517, Zosma02g13290, Zosma06g11450

Pathway name: sucrose biosynthesis II

Identifier: PWY-7238
Synonyms: sucrose biosynthesis II (from starch degradation intermediates); sucrose biosynthesis II (plant cytosol)
Pathway class: Sucrose Biosynthesis
Linked pathways: maltose -> TRANS-RXN-239 -> starch degradation II; D-glucopyranose -> starch degradation II -> glucose [in] => glucose [out]
Expected taxonomic range: Viridiplantae
Evidence in the reference record: experimental
References: PMID 16661543, 17080591, 20696445, 14996213, 23393426, 16640603, 16980562

Summary (from the reference record of this pathway):
General Background Sucrose is an important disaccharide in plants and plays a major role in moving carbon through the plant via the phloem from "source" tissues such as photosynthesizing leaves to "sink" tissues such as roots [PMID 23393426]. In the light, triose phosphate, the product of photosynthetic carbon fixation, is transported from the chloroplast into the cytoplasm where it is transformed to hexose phosphate by enzymes of the gluconeogenesis pathway. These hexoses are then used in sucrose biosynthesis. However, as shown in this pathway, sucrose is also produced from the degradation of starch reserves using maltose and β-D-glucopyranose exported from the chloroplast [PMID 23393426]. About This Pathway During starch breakdown in the chloroplast, maltose and β-D-glucopyranose are liberated through a cascade of different enzymatic reactions. maltose can then be transported to the cytosol via MEX1 while β-D-glucopyranose can be transported by pGlcT. In the cytosol, the maltose is used by DPE2 to attach glucosyl units to the poorly defined class of compounds referred to as Soluble HeteroGlycans (SHG). This liberates one glucose directly, but PHS2 can also liberate the deposited glucose from SHG in the form of α-D-glucopyranose 1-phosphate [PMID 16980562, 23393426, 16640603]. This can then be used in a series of reactions shared with the other sucrose biosynthesis pathway. Namely, α-D-glucopyranose 1-phosphate can be converted to UDP-α-D-glucose and then sucrose via a sucrose 6F-phosphate intermediate. Meanwhile, the β-D-glucopyranose derived from starch degradation can be converted to β-D-glucose 6-phosphate vias the activity of cytosolic hexokinase. This product can also then be funneled toward the production of α-D-glucopyranose 1-phosphate via the activity of a phosphoglucomutase. There is another enzyme that can form sucrose - EC 2.4.1.13, sucrose synthase. However, the name of this latter enzyme is misleading, since it has been shown that under most physiological conditions it catalyzes a sucrose cleavage reaction, and is thus involved in sucrose degradation (see sucrose degradation II (sucrose synthase)).
